Succinyl-CoA degradation in Andalucia godoyi

Class: Ketone metabolism. Proteins placed by automatic annotation (unreviewed entries).

Sub-pathway: acetoacetyl-CoA from succinyl-CoA
Step 1 of 1: 3-oxoacid CoA-transferase (EC 2.8.3.5). Genes: ANDGO_07983 (A0A8K0AH63)
  a 3-oxo acid + succinyl-CoA = a 3-oxoacyl-CoA + succinate [RHEA:24564]
